Pathway: Neurotrophin signaling pathway - Rhinolophus ferrumequinum (greater horseshoe bat)
KEGG pathway rfq04722
Organism: Rhinolophus ferrumequinum (greater horseshoe bat) (Eukaryotes > Animals > Mammals > Chiroptera)
Projected from a reference pathway through KEGG orthologs, so not all of it need apply to this organism.
Class: Organismal Systems > Nervous system

[Interactions and regulation (reference wiring, genes placed by orthology)]
* NGF activates NTRK1 and NGFR by binding.
* NTRK1 activates KIDINS220, SH2B2, SH2B3/SH2B1, SHC1 group (SHC1, SHC2, SHC3, SHC4) and IRS1 by phosphorylation.
* NTRK1 activates FRS2 and PLCG1/PLCG2.
* NTRK1 binds GRB2, ABL1 and MATK.
* FRS2 binds CRK/CRKL.
* CRK/CRKL binds RAPGEF1.
* RAPGEF1 activates RAP1A/RAP1B.
* RAP1A/RAP1B activates BRAF.
* BRAF activates MAP2K1/MAP2K2.
* MAP2K1/MAP2K2 activates MAPK1 by phosphorylation.
* MAPK1 activates RPS6KA2 group (RPS6KA2, RPS6KA3, RPS6KA6, RPS6KA1) and RPS6KA5 by phosphorylation.
* MAPK1 inhibits HRAS group (HRAS, KRAS, NRAS, 117013636 [HRAS]) by phosphorylation.
* HRAS group activates RAF1/BRAF and PIK3R1 group (PIK3R1, PIK3R3, PIK3R2, PIK3CD, PIK3CA, PIK3CB).
* HRAS group indirectly activates MAP3K3.
* HRAS group indirectly activates MAPK14 group (MAPK14, MAPK13, MAPK11, MAPK12) by phosphorylation.
* MAP3K3 activates MAP2K5 by phosphorylation.
* MAP2K5 activates MAPK7 by phosphorylation.
* MAPK7 activates RPS6KA2 group by phosphorylation.
* RPS6KA2 group activates ATF4 by phosphorylation.
* RPS6KA2 group inhibits HRAS group by phosphorylation.
* ATF4 induces expression of BCL2.
* RAF1/BRAF activates MAP2K1/MAP2K2 by phosphorylation.
* MAPK14 group activates MAPKAPK2 by phosphorylation.
* MAPKAPK2 activates ATF4.
* PIK3R1 group activates AKT3/AKT1/AKT2 and PDPK1 via Phosphatidylinositol-3,4,5-trisphosphate.
* PDPK1 activates AKT3/AKT1/AKT2.
* AKT3/AKT1/AKT2 indirectly phosphorylates NFKBIB/NFKBIA/NFKBIE.
* AKT3/AKT1/AKT2 inhibits FOXO3, BAD and GSK3B by phosphorylation.
* FOXO3 induces expression of FASLG.
* NFKBIB/NFKBIA/NFKBIE dissociates from NFKB1/RELA.
* RPS6KA5 activates ATF4 by phosphorylation.
* KIDINS220 binds CRK/CRKL.
* SH2B3/SH2B1 binds GRB2.
* GRB2 binds SOS2/SOS1 and PTPN11/117026506 [PTPN11].
* PTPN11/117026506 [PTPN11] binds PIK3R1 group.
* SOS2/SOS1 activates HRAS group.
* SH2B2 binds GRB2.
* IRS1 activates PIK3R1 group.
* SHC1 group binds GAB1 and GRB2.
* GAB1 binds PIK3R1 group.
* PLCG1/PLCG2 activates PRKCD via Diacylglycerol.
* PLCG1/PLCG2 activates CALM1 group (CALM1, CALML4, CALML6, CALM2, CALM3, 117013546 [CALM], 117019182 [CALM], 117019237 [CALM]) via Calcium cation.
* CALM1 group activates CAMK2B group (CAMK2B, CAMK2A, CAMK2G, CAMK2D, CAMK4).
* CAMK2B group indirectly activates ATF4.
* PRKCD activates MAP2K1/MAP2K2.
* NGFR binds ARHGDIA/ARHGDIG/ARHGDIB, PRDM4, MAGED1, TRAF6, ZNF274, RIPK2/117024046 [RIPK2], IRAK1 group (IRAK1, IRAK2, IRAK3, IRAK4) and SORT1.
* NGFR inhibits RHOA.
* NGFR activates CDC42, RAC1 and BEX3.
* NGFR inhibits PIK3R1 group via N-Acylsphingosine.
* ARHGDIA/ARHGDIG/ARHGDIB activates RHOA.
* TRAF6 ubiquitinates ZNF274.
* TRAF6 activates MAPK9 group (MAPK9, MAPK10, MAPK8, 117026302 [JNK]).
* MAPK9 group activates JUN and TP53.
* TP53 activates BAX.
* BEX3 binds YWHAE.
* RAC1 activates MAP3K1 and MAP3K5.
* MAP3K5 activates MAP2K7.
* MAP2K7 activates MAPK9 group.
* MAP3K1 activates MAP2K7.
* CDC42 activates MAP3K1 and MAP3K5.
* BDNF activates NTRK2 and NGFR by binding.
* NTRK2 activates SH2B2, SH2B3/SH2B1, SHC1 group and IRS1 by phosphorylation.
* NTRK2 binds GRB2, ABL1 and MATK.
* NTRK2 activates PLCG1/PLCG2.
* NTF4 activates NTRK2 and NGFR by binding.
* NTF3 activates NTRK1, NTRK2, NTRK3 and NGFR by binding.
* NTRK3 activates SH2B2, SH2B3/SH2B1, SHC1 group and IRS1 by phosphorylation.
* NTRK3 binds GRB2, ABL1 and MATK.
* NTRK3 activates PLCG1/PLCG2.
* TP73 inhibits TP53.
* The complex of IRAK1 group + TRAF6 indirectly activates IKBKB.
* IKBKB phosphorylates NFKBIB/NFKBIA/NFKBIE.

[Genes]
* PIK3CD (117027443): phosphatidylinositol 4,5-bisphosphate 3-kinase catalytic subunit delta isoform isoform X1 [K00922; EC 2.7.1.153]
* PIK3CA (117035064): phosphatidylinositol 4,5-bisphosphate 3-kinase catalytic subunit alpha isoform [K00922; EC 2.7.1.153]
* PIK3CB (117037029): phosphatidylinositol 4,5-bisphosphate 3-kinase catalytic subunit beta isoform [K00922; EC 2.7.1.153]
* PLCG1 (117015909): 1-phosphatidylinositol 4,5-bisphosphate phosphodiesterase gamma-1 isoform X1 [K01116; EC 3.1.4.11]
* BAD (117030073): bcl2-associated agonist of cell death [K02158]
* BAX (117034548): apoptosis regulator BAX isoform X1 [K02159]
* BCL2 (117011845): apoptosis regulator Bcl-2 [K02161]
* 117013546: calmodulin-1-like [K02183]
* 117019182: calmodulin-like [K02183]
* 117019237: calmodulin-like protein 3 [K02183]
* CALM1 (117022841): calmodulin-1 [K02183]
* CALML4 (117023064): LOW QUALITY PROTEIN: calmodulin-like protein 4 [K02183]
* CALML6 (117026472): calmodulin-like protein 6 [K02183]
* CALM2 (117033010): calmodulin-2 [K02183]
* CALM3 (117034856): calmodulin-3 [K02183]
* NFKB1 (117022439): nuclear factor NF-kappa-B p105 subunit isoform X1 [K02580]
* NFKBIB (117034494): NF-kappa-B inhibitor beta [K02581]
* NGF (117014821): beta-nerve growth factor [K02582]
* NGFR (117013914): tumor necrosis factor receptor superfamily member 16 [K02583]
* PIK3R1 (117024531): phosphatidylinositol 3-kinase regulatory subunit alpha isoform X1 [K02649]
* PIK3R3 (117027160): phosphoinositide-3-kinase regulatory subunit alpha/beta/delta [K02649]
* PIK3R2 (117038261): phosphatidylinositol 3-kinase regulatory subunit beta isoform X1 [K02649]
* 117013636: GTPase HRas-like [K02833]
* HRAS (117029835): LOW QUALITY PROTEIN: GTPase HRas [K02833]
* GSK3B (117033539): glycogen synthase kinase-3 beta isoform X1 [K03083; EC 2.7.11.26]
* SOS2 (117022939): son of sevenless homolog 2 isoform X1 [K03099]
* SOS1 (117032869): son of sevenless homolog 1 isoform X1 [K03099]
* TRAF6 (117030261): TNF receptor-associated factor 6 [K03175; EC 2.3.2.27]
* NTRK1 (117014296): high affinity nerve growth factor receptor [K03176; EC 2.7.10.1]
* RAP1A (117014781): ras-related protein Rap-1A isoform X1 [K04353]
* BDNF (117029758): LOW QUALITY PROTEIN: brain-derived neurotrophic factor [K04355]
* NTF3 (117028672): neurotrophin-3 isoform X1 [K04356]
* NTRK2 (117032168): BDNF/NT-3 growth factors receptor isoform X1 [K04360; EC 2.7.10.1]
* GRB2 (117013296): growth factor receptor-bound protein 2 [K04364]
* BRAF (117018062): serine/threonine-protein kinase B-raf isoform X1 [K04365; EC 2.7.11.1]
* RAF1 (117037259): RAF proto-oncogene serine/threonine-protein kinase isoform X1 [K04366; EC 2.7.11.1]
* MAP2K1 (117022968): dual specificity mitogen-activated protein kinase kinase 1 [K04368; EC 2.7.12.2]
* MAP2K2 (117037633): dual specificity mitogen-activated protein kinase kinase 2 [K04369; EC 2.7.12.2]
* MAPK1 (117017296): mitogen-activated protein kinase 1 [K04371; EC 2.7.11.24]
* RPS6KA2 (117019062): ribosomal protein S6 kinase alpha-2 isoform X1 [K04373; EC 2.7.11.1]
* RPS6KA3 (117021692): ribosomal protein S6 kinase alpha-3 isoform X1 [K04373; EC 2.7.11.1]
* RPS6KA6 (117022043): ribosomal protein S6 kinase alpha-6 isoform X1 [K04373; EC 2.7.11.1]
* RPS6KA1 (117026980): ribosomal protein S6 kinase alpha-1 isoform X1 [K04373; EC 2.7.11.1]
* ATF4 (117028134): cyclic AMP-dependent transcription factor ATF-4 [K04374]
* FASLG (117014309): tumor necrosis factor ligand superfamily member 6 [K04389]
* RAC1 (117016447): ras-related C3 botulinum toxin substrate 1 [K04392]
* CDC42 (117026985): cell division control protein 42 homolog isoform X1 [K04393]
* MAP3K1 (117025303): mitogen-activated protein kinase kinase kinase 1 isoform X1 [K04416; EC 2.7.11.25]
* MAP3K3 (117013390): mitogen-activated protein kinase kinase kinase 3 isoform X1 [K04421; EC 2.7.11.25]
* MAP3K5 (117020789): mitogen-activated protein kinase kinase kinase 5 isoform X1 [K04426; EC 2.7.11.25]
* MAP2K7 (117037761): dual specificity mitogen-activated protein kinase kinase 7 isoform X1 [K04431; EC 2.7.12.2]
* CRK (117012945): adapter molecule crk isoform X1 [K04438]
* CRKL (117017506): crk-like protein [K04438]
* MAPK9 (117016634): mitogen-activated protein kinase 9 isoform X1 [K04440; EC 2.7.11.24]
* MAPK10 (117022220): mitogen-activated protein kinase 10 isoform X1 [K04440; EC 2.7.11.24]
* 117026302: mitogen-activated protein kinase 8-like [K04440; EC 2.7.11.24]
* MAPK8 (117035933): mitogen-activated protein kinase 8 isoform X1 [K04440; EC 2.7.11.24]
* MAPK14 (117016461): mitogen-activated protein kinase 14 isoform X1 [K04441; EC 2.7.11.24]
* MAPK13 (117020595): mitogen-activated protein kinase 13 [K04441; EC 2.7.11.24]
* MAPK11 (117029085): mitogen-activated protein kinase 11 isoform X1 [K04441; EC 2.7.11.24]
* MAPK12 (117029232): mitogen-activated protein kinase 12 isoform X1 [K04441; EC 2.7.11.24]
* MAPKAPK2 (117015230): MAP kinase-activated protein kinase 2 [K04443; EC 2.7.11.1]
* RPS6KA5 (117022924): ribosomal protein S6 kinase alpha-5 isoform X1 [K04445; EC 2.7.11.1]
* JUN (117027175): transcription factor AP-1 [K04448]
* TP53 (117013763): cellular tumor antigen p53 [K04451]
* AKT3 (117018458): RAC-gamma serine/threonine-protein kinase isoform X1 [K04456; EC 2.7.11.1]
* AKT1 (117023560): RAC-alpha serine/threonine-protein kinase isoform X1 [K04456; EC 2.7.11.1]
* AKT2 (117035083): RAC-beta serine/threonine-protein kinase [K04456; EC 2.7.11.1]
* MAP2K5 (117023572): dual specificity mitogen-activated protein kinase kinase 5 isoform X1 [K04463; EC 2.7.12.2]
* MAPK7 (117013633): mitogen-activated protein kinase 7 isoform X1 [K04464; EC 2.7.11.24]
* PSEN1 (117023253): presenilin-1 isoform X1 [K04505; EC 3.4.23.-]
* RHOA (117036663): transforming protein RhoA [K04513]
* CAMK2B (117012276): calcium/calmodulin-dependent protein kinase type II subunit beta isoform X1 [K04515; EC 2.7.11.17]
* CAMK2A (117016683): calcium/calmodulin-dependent protein kinase type II subunit alpha isoform X1 [K04515; EC 2.7.11.17]
* CAMK2G (117035828): calcium/calmodulin-dependent protein kinase type II subunit gamma isoform X1 [K04515; EC 2.7.11.17]
* CAMK2D (117038075): LOW QUALITY PROTEIN: calcium/calmodulin-dependent protein kinase type II subunit delta [K04515; EC 2.7.11.17]
* PSEN2 (117018604): presenilin-2 isoform X1 [K04522; EC 3.4.23.-]
* IRAK1 (117026337): interleukin-1 receptor-associated kinase 1 isoform X1 [K04730; EC 2.7.11.1]
* IRAK2 (117037303): interleukin-1 receptor-associated kinase-like 2 isoform X1 [K04731; EC 2.7.11.1]
* IRAK3 (117028553): interleukin-1 receptor-associated kinase 3 isoform X1 [K04732; EC 2.7.11.1]
* IRAK4 (117028994): interleukin-1 receptor-associated kinase 4 [K04733; EC 2.7.11.1]
* NFKBIA (117024116): NF-kappa-B inhibitor alpha [K04734]
* RELA (117030742): transcription factor p65 isoform X1 [K04735]
* NTRK3 (117018962): NT-3 growth factor receptor isoform X1 [K05101; EC 2.7.10.1]
* PLCG2 (117034806): 1-phosphatidylinositol 4,5-bisphosphate phosphodiesterase gamma-2 [K05859; EC 3.1.4.11]
* CAMK4 (117024996): calcium/calmodulin-dependent protein kinase type IV [K05869; EC 2.7.11.17]
* NFKBIE (117020854): NF-kappa-B inhibitor epsilon [K05872]
* PRKCD (117037221): protein kinase C delta type isoform X1 [K06068; EC 2.7.11.13]
* PDPK1 (117019434): 3-phosphoinositide-dependent protein kinase 1 isoform X1 [K06276; EC 2.7.11.1]
* RAPGEF1 (117031873): rap guanine nucleotide exchange factor 1 isoform X1 [K06277]
* SHC1 (117014851): SHC-transforming protein 1 isoform X1 [K06279]
* ABL1 (117031775): tyrosine-protein kinase ABL1 isoform X1 [K06619; EC 2.7.10.2]
* YWHAE (117013260): 14-3-3 protein epsilon isoform X1 [K06630]
* SH2B2 (117024428): SH2B adapter protein 2 [K07193]
* IKBKB (117021384): inhibitor of nuclear factor kappa-B kinase subunit beta isoform X1 [K07209; EC 2.7.11.10]
* PTPN11 (117017450): tyrosine-protein phosphatase non-receptor type 11 isoform X1 [K07293; EC 3.1.3.48]
* 117026506: tyrosine-protein phosphatase non-receptor type 11-like [K07293; EC 3.1.3.48]
* KRAS (117028978): GTPase KRas isoform X1 [K07827]
* NRAS (117014672): GTPase NRas [K07828]
* RAP1B (117028675): ras-related protein Rap-1b [K07836]
* 117024046: receptor-interacting serine/threonine-protein kinase 2-like [K08846; EC 2.7.11.1]
* RIPK2 (117034136): receptor-interacting serine/threonine-protein kinase 2 isoform X1 [K08846; EC 2.7.11.1]
* MATK (117037760): megakaryocyte-associated tyrosine-protein kinase isoform X1 [K08888; EC 2.7.10.2]
* FOXO3 (117019600): forkhead box protein O3 [K09408]
* GAB1 (117037725): GRB2-associated-binding protein 1 isoform X1 [K09593]
* TP73 (117027702): tumor protein p73 [K10148]
* SORT1 (117015426): sortilin isoform X1 [K12388]
* NTF4 (117035029): neurotrophin-4 [K12457]
* ZNF274 (117034575): zinc finger protein 274 [K12458]
* SH2B3 (117017461): SH2B adaptor protein 1/3 [K12459]
* SH2B1 (117019582): SH2B adaptor protein 1/3 [K12459]
* KIDINS220 (117032834): ankyrin repeat-rich membrane spanning protein [K12460]
* FRS2 (117029008): fibroblast growth factor receptor substrate 2 [K12461]
* ARHGDIA (117013900): rho GDP-dissociation inhibitor 1 [K12462]
* ARHGDIG (117019691): rho GDP-dissociation inhibitor 3 [K12462]
* ARHGDIB (117029216): rho GDP-dissociation inhibitor 2 [K12462]
* PRDM4 (117028669): PR domain zinc finger protein 4 [K12463; EC 2.1.1.-]
* MAGED1 (117027755): melanoma-associated antigen D1 [K12464]
* BEX3 (117021076): protein BEX3 [K12465]
* IRS1 (117025871): insulin receptor substrate 1 [K16172]
* SHC2 (117037962): SHC-transforming protein 2 isoform X1 [K17447]
* SHC3 (117031898): SHC-transforming protein 3 [K17448]
* SHC4 (117023566): SHC-transforming protein 4 isoform X1 [K17449]
